A KEGG organism pathway
Organism: Permianibacter aggregans (Prokaryotes > Bacteria > other Gammaproteobacteria > Permianibacter)
The steps and any description are KEGG's general ones. This genome's genes are matched to them by orthology.

Reactions
- L-Tyrosine => L-Tyrosyl-tRNA(Tyr). ATP + L-Tyrosine + tRNA(Tyr) <=> AMP + Diphosphate + L-Tyrosyl-tRNA(Tyr) (R02918, EC 6.1.1.1). Catalysed by tyrosyl-tRNA synthetase: E2H98_05855.
- L-Alanine => L-Alanyl-tRNA. ATP + L-Alanine + tRNA(Ala) <=> AMP + Diphosphate + L-Alanyl-tRNA (R03038, EC 6.1.1.7). Catalysed by alanyl-tRNA synthetase: alaS (E2H98_17760).
- L-Arginine => L-Arginyl-tRNA(Arg). ATP + L-Arginine + tRNA(Arg) <=> AMP + Diphosphate + L-Arginyl-tRNA(Arg) (R03646, EC 6.1.1.19). Catalysed by arginyl-tRNA synthetase: E2H98_12035.
- L-Asparagine => L-Asparaginyl-tRNA(Asn). ATP + L-Asparagine + tRNA(Asn) <=> AMP + Diphosphate + L-Asparaginyl-tRNA(Asn) (R03648, EC 6.1.1.22). Catalysed by asparaginyl-tRNA synthetase: asnS (E2H98_17830).
- L-Cysteine => L-Cysteinyl-tRNA(Cys). ATP + L-Cysteine + tRNA(Cys) <=> AMP + Diphosphate + L-Cysteinyl-tRNA(Cys) (R03650, EC 6.1.1.16). Catalysed by cysteinyl-tRNA synthetase: E2H98_04495.
- L-Glutamine => Glutaminyl-tRNA. ATP + L-Glutamine + tRNA(Gln) <=> AMP + Diphosphate + Glutaminyl-tRNA (R03652, EC 6.1.1.18). Catalysed by glutaminyl-tRNA synthetase: E2H98_16540.
- Glycine => Glycyl-tRNA(Gly). ATP + Glycine + tRNA(Gly) <=> AMP + Diphosphate + Glycyl-tRNA(Gly) (R03654, EC 6.1.1.14). Catalysed by glycyl-tRNA synthetase alpha chain: glyQ (E2H98_07620); glycyl-tRNA synthetase beta chain: E2H98_07625.
- L-Histidine => L-Histidyl-tRNA(His). ATP + L-Histidine + tRNA(His) <=> AMP + Diphosphate + L-Histidyl-tRNA(His) (R03655, EC 6.1.1.21). Catalysed by histidyl-tRNA synthetase: hisS (E2H98_16060).
- L-Isoleucine => L-Isoleucyl-tRNA(Ile). ATP + L-Isoleucine + tRNA(Ile) <=> AMP + Diphosphate + L-Isoleucyl-tRNA(Ile) (R03656, EC 6.1.1.5). Catalysed by isoleucyl-tRNA synthetase: ileS (E2H98_02435).
- L-Leucine => L-Leucyl-tRNA. ATP + L-Leucine + tRNA(Leu) <=> AMP + Diphosphate + L-Leucyl-tRNA (R03657, EC 6.1.1.4). Catalysed by leucyl-tRNA synthetase: E2H98_06380.
- L-Lysine => L-Lysyl-tRNA. ATP + L-Lysine + tRNA(Lys) <=> AMP + Diphosphate + L-Lysyl-tRNA (R03658, EC 6.1.1.6). Catalysed by lysyl-tRNA synthetase, class II: lysS (E2H98_16975).
- L-Methionine => L-Methionyl-tRNA. ATP + L-Methionine + tRNA(Met) <=> AMP + Diphosphate + L-Methionyl-tRNA (R03659, EC 6.1.1.10). Catalysed by methionyl-tRNA synthetase: metG (E2H98_03455).
- L-Methionyl-tRNA + 10-Formyltetrahydrofolate <=> Tetrahydrofolate + N-Formylmethionyl-tRNA (R03940, EC 2.1.2.9). Catalysed by methionyl-tRNA formyltransferase: E2H98_09680, E2H98_12125.
- L-Phenylalanine => L-Phenylalanyl-tRNA(Phe). ATP + L-Phenylalanine + tRNA(Phe) <=> AMP + Diphosphate + L-Phenylalanyl-tRNA(Phe) (R03660, EC 6.1.1.20). Catalysed by phenylalanyl-tRNA synthetase alpha chain: pheS (E2H98_03405); phenylalanyl-tRNA synthetase beta chain: pheT (E2H98_03400).
- L-Proline => L-Prolyl-tRNA(Pro). ATP + L-Proline + tRNA(Pro) <=> AMP + Diphosphate + L-Prolyl-tRNA(Pro) (R03661, EC 6.1.1.15). Catalysed by prolyl-tRNA synthetase: E2H98_03210.
- L-Serine => L-Seryl-tRNA(Ser). ATP + L-Serine + tRNA(Ser) <=> AMP + Diphosphate + L-Seryl-tRNA(Ser) (R03662, EC 6.1.1.11). Catalysed by seryl-tRNA synthetase: serS (E2H98_01135).
- L-Threonine => L-Threonyl-tRNA(Thr). ATP + L-Threonine + tRNA(Thr) <=> AMP + Diphosphate + L-Threonyl-tRNA(Thr) (R03663, EC 6.1.1.3). Catalysed by threonyl-tRNA synthetase: thrS (E2H98_03425).
- L-Tryptophan => L-Tryptophanyl-tRNA(Trp). ATP + L-Tryptophan + tRNA(Trp) <=> AMP + Diphosphate + L-Tryptophanyl-tRNA(Trp) (R03664, EC 6.1.1.2). Catalysed by tryptophanyl-tRNA synthetase: E2H98_03635.
- L-Valine => L-Valyl-tRNA(Val). ATP + L-Valine + tRNA(Val) <=> AMP + Diphosphate + L-Valyl-tRNA(Val) (R03665, EC 6.1.1.9). Catalysed by valyl-tRNA synthetase: E2H98_17575.
- L-Aspartate => L-Aspartyl-tRNA(Asp). tRNA(Asp) + L-Aspartate + ATP <=> L-Aspartyl-tRNA(Asp) + Diphosphate + AMP (R05577, EC 6.1.1.12). Catalysed by aspartyl-tRNA synthetase: aspS (E2H98_15325).
- L-Glutamate => L-Glutamyl-tRNA(Glu). tRNA(Glu) + L-Glutamate + ATP <=> L-Glutamyl-tRNA(Glu) + Diphosphate + AMP (R05578, EC 6.1.1.17). Catalysed by glutamyl-tRNA synthetase: gltX (E2H98_02075).
- L-Serine => L-Seryl-tRNA(Sec). ATP + L-Serine + tRNA(Sec) <=> AMP + Diphosphate + L-Seryl-tRNA(Sec) (R08218, EC 6.1.1.11). Catalysed by seryl-tRNA synthetase: serS.

Other genes on the map
- E2H98_02070: tRNA-Ala [K14218]
- E2H98_05840: tRNA-Ala [K14218]
- E2H98_07400: tRNA-Ala [K14218]
- E2H98_16450: tRNA-Ala [K14218]
- E2H98_01990: tRNA-Arg [K14219]
- E2H98_04470: tRNA-Arg [K14219]
- E2H98_07695: tRNA-Arg [K14219]
- E2H98_17780: tRNA-Arg [K14219]
- E2H98_09350: tRNA-Asn [K14220]
- E2H98_17385: tRNA-Asn [K14220]
- E2H98_02925: tRNA-Asp [K14221]
- E2H98_04420: tRNA-Asp [K14221]
- E2H98_18865: tRNA-Cys [K14222]
- E2H98_14115: tRNA-Gln [K14223]
- E2H98_02065: tRNA-Glu [K14224]
- E2H98_17810: tRNA-Glu [K14224]
- E2H98_05790: tRNA-Gly [K14225]
- E2H98_14425: tRNA-Gly [K14225]
- E2H98_18860: tRNA-Gly [K14225]
- E2H98_18870: tRNA-Gly [K14225]
- E2H98_04465: tRNA-His [K14226]
- E2H98_05845: tRNA-Ile [K14227]
- E2H98_16445: tRNA-Ile [K14227]
- E2H98_02355: tRNA-Leu [K14228]
- E2H98_04455: tRNA-Leu [K14228]
- E2H98_06760: tRNA-Leu [K14228]
- E2H98_13230: tRNA-Leu [K14228]
- E2H98_18875: tRNA-Leu [K14228]
- E2H98_02170: tRNA-Lys [K14229]
- E2H98_04460: tRNA-Lys [K14229]
- E2H98_05550: tRNA-Met [K14230]
- E2H98_06675: tRNA-Met [K14230]
- E2H98_07115: tRNA-Met [K14230]
- E2H98_12235: tRNA-Phe [K14231]
- E2H98_02475: tRNA-Pro [K14232]
- E2H98_04475: tRNA-Pro [K14232]
- E2H98_17775: tRNA-Ser [K14233]
- E2H98_18170: tRNA-Ser [K14233]
- E2H98_18615: tRNA-Ser [K14233]
- E2H98_18840: tRNA-Ser [K14233]
- E2H98_04785: tRNA-Thr [K14234]
- E2H98_05785: tRNA-Thr [K14234]
- E2H98_05805: tRNA-Thr [K14234]
- E2H98_05775: tRNA-Trp [K14235]
- E2H98_05800: tRNA-Tyr [K14236]
- E2H98_01925: tRNA-Val [K14237]
- E2H98_02080: tRNA-Val [K14237]
- E2H98_04425: tRNA-Val [K14237]

The pathway described above: Aminoacyl-tRNA biosynthesis - Permianibacter aggregans
KEGG pathway pagr00970
Class: Genetic Information Processing > Translation
